Organism: Alteribacter lacisalsi. Proteins placed by automatic annotation (unreviewed entries).

Sub-pathway: (R)-pantoate from 3-methyl-2-oxobutanoate
Step 1 of 2: 3-methyl-2-oxobutanoate hydroxymethyltransferase (EC 2.1.2.11). Genes: panB (CR205_07320, A0A2W0HE86)
  (6R)-5,10-methylene-5,6,7,8-tetrahydrofolate + 3-methyl-2-oxobutanoate + H2O = 2-dehydropantoate + (6S)-5,6,7,8-tetrahydrofolate [RHEA:11824]
Step 2 of 2: 2-dehydropantoate 2-reductase (EC 1.1.1.169). Genes: CR205_04785 (A0A2W0HK83)
  (R)-pantoate + NADP(+) = 2-dehydropantoate + NADPH + H(+) [RHEA:16233]

Sub-pathway: beta-alanine from L-aspartate
Step 1 of 1: aspartate 1-decarboxylase (EC 4.1.1.11). Genes: panD (CR205_07305, A0A2W0HGX9)
  L-aspartate + H(+) = beta-alanine + CO2 [RHEA:19497]

Sub-pathway: (R)-pantothenate from (R)-pantoate and beta-alanine
Step 1 of 1: pantoate--beta-alanine ligase (AMP-forming) (EC 6.3.2.1). Genes: panC (CR205_07315, A0A2W0H972)
  (R)-pantoate + beta-alanine + ATP = (R)-pantothenate + AMP + diphosphate + H(+) [RHEA:10912]

Pathway: (R)-pantothenate biosynthesis (cofactor biosynthesis) in Alteribacter lacisalsi.
